A KEGG organism pathway
Organism: Mastomys coucha (southern multimammate mouse) (Eukaryotes > Animals > Mammals > Rodents)
Projected from a reference pathway through KEGG orthologs, so not all of it need apply to this organism.

Reaction sequence 1 (genes listed for only part of it):
1) 5-Phospho-alpha-D-ribose 1-diphosphate + L-Glutamine => 5-Phosphoribosylamine. 5-Phosphoribosylamine + Diphosphate + L-Glutamate <=> L-Glutamine + 5-Phospho-alpha-D-ribose 1-diphosphate + H2O (R01072, EC 2.4.2.14). Catalysed by amidophosphoribosyltransferase: Ppat (116071304).
2) 5-Phosphoribosylamine => 5'-Phosphoribosylglycinamide. ATP + 5-Phosphoribosylamine + Glycine <=> ADP + Orthophosphate + 5'-Phosphoribosylglycinamide (R04144, EC 6.3.4.13). Catalysed by phosphoribosylamine--glycine ligase / phosphoribosylglycinamide formyltransferase / phosphoribosylformylglycinamidine cyclo-ligase: Gart (116086139).
3) 5'-Phosphoribosylglycinamide => 5'-Phosphoribosyl-N-formylglycinamide. 10-Formyltetrahydrofolate + 5'-Phosphoribosylglycinamide <=> Tetrahydrofolate + 5'-Phosphoribosyl-N-formylglycinamide (R04325, EC 2.1.2.2). Catalysed by phosphoribosylamine--glycine ligase / phosphoribosylglycinamide formyltransferase / phosphoribosylformylglycinamidine cyclo-ligase: Gart.
4) 5'-Phosphoribosyl-N-formylglycinamide => 2-(Formamido)-N1-(5'-phosphoribosyl)acetamidine. ATP + 5'-Phosphoribosyl-N-formylglycinamide + L-Glutamine + H2O <=> ADP + Orthophosphate + 2-(Formamido)-N1-(5'-phosphoribosyl)acetamidine + L-Glutamate (R04463, EC 6.3.5.3). Catalysed by phosphoribosylformylglycinamidine synthase: Pfas (116079105).
5) 2-(Formamido)-N1-(5'-phosphoribosyl)acetamidine => Aminoimidazole ribotide. ATP + 2-(Formamido)-N1-(5'-phosphoribosyl)acetamidine <=> ADP + Orthophosphate + Aminoimidazole ribotide (R04208, EC 6.3.3.1). Catalysed by phosphoribosylamine--glycine ligase / phosphoribosylglycinamide formyltransferase / phosphoribosylformylglycinamidine cyclo-ligase: Gart.
6) Aminoimidazole ribotide => 5-Carboxyamino-1-(5-phospho-D-ribosyl)imidazole. Reaction R07404. No gene is listed for this step.
7) 5-Carboxyamino-1-(5-phospho-D-ribosyl)imidazole <=> 1-(5-Phospho-D-ribosyl)-5-amino-4-imidazolecarboxylate. Reaction R07405. No gene is listed for this step.
* Alternative to steps 6-7: Aminoimidazole ribotide <=> 1-(5-Phospho-D-ribosyl)-5-amino-4-imidazolecarboxylate. 1-(5-Phospho-D-ribosyl)-5-amino-4-imidazolecarboxylate <=> Aminoimidazole ribotide + CO2 (R04209, EC 4.1.1.21). Catalysed by phosphoribosylaminoimidazole carboxylase / phosphoribosylaminoimidazole-succinocarboxamide synthase: Paics (116071305).
8) 1-(5-Phospho-D-ribosyl)-5-amino-4-imidazolecarboxylate <=> 1-(5'-Phosphoribosyl)-5-amino-4-(N-succinocarboxamide)-imidazole. ATP + 1-(5-Phospho-D-ribosyl)-5-amino-4-imidazolecarboxylate + L-Aspartate <=> ADP + Orthophosphate + 1-(5'-Phosphoribosyl)-5-amino-4-(N-succinocarboxamide)-imidazole (R04591, EC 6.3.2.6). Catalysed by phosphoribosylaminoimidazole carboxylase / phosphoribosylaminoimidazole-succinocarboxamide synthase: Paics.
9) 1-(5'-Phosphoribosyl)-5-amino-4-(N-succinocarboxamide)-imidazole <=> 1-(5'-Phosphoribosyl)-5-amino-4-imidazolecarboxamide. 1-(5'-Phosphoribosyl)-5-amino-4-(N-succinocarboxamide)-imidazole <=> Fumarate + 1-(5'-Phosphoribosyl)-5-amino-4-imidazolecarboxamide (R04559, EC 4.3.2.2). Catalysed by adenylosuccinate lyase: Adsl (116076255).
10) 1-(5'-Phosphoribosyl)-5-amino-4-imidazolecarboxamide => 1-(5'-Phosphoribosyl)-5-formamido-4-imidazolecarboxamide. 10-Formyltetrahydrofolate + 1-(5'-Phosphoribosyl)-5-amino-4-imidazolecarboxamide <=> Tetrahydrofolate + 1-(5'-Phosphoribosyl)-5-formamido-4-imidazolecarboxamide (R04560, EC 2.1.2.3). Catalysed by phosphoribosylaminoimidazolecarboxamide formyltransferase / IMP cyclohydrolase: Atic (116088544).
11) 1-(5'-Phosphoribosyl)-5-formamido-4-imidazolecarboxamide <=> IMP. IMP + H2O <=> 1-(5'-Phosphoribosyl)-5-formamido-4-imidazolecarboxamide (R01127, EC 3.5.4.10). Catalysed by phosphoribosylaminoimidazolecarboxamide formyltransferase / IMP cyclohydrolase: Atic.

Reaction sequence 2:
1) AMP => IMP. AMP + H2O <=> IMP + Ammonia (R00181, EC 3.5.4.6). Catalysed by AMP deaminase: Ampd2 (116093615), Ampd1 (116094221), Ampd3 (116102794).
2) IMP => Inosine. IMP + H2O <=> Inosine + Orthophosphate (R01126, EC 3.1.3.5). Catalysed by 5'-nucleotidase: Nt5m (116076868), Nt5c (116077986), 116080234, 116083221, Nt5c1a (116096578), Nt5c2 (116103959); 5'-nucleotidase: Nt5e (116072684).
3) From the substrate of step 1: AMP => Adenosine. AMP + H2O <=> Adenosine + Orthophosphate (R00183, EC 3.1.3.5). Catalysed by 5'-nucleotidase: Nt5m, Nt5c, 116080234, 116083221, Nt5c1a, Nt5c2; 5'-nucleotidase: Nt5e.
4) Adenosine => Inosine. Adenosine + H2O <=> Inosine + Ammonia (R01560, EC 3.5.4.4). Catalysed by adenosine deaminase: Ada (116091350); purine-nucleoside/S-methyl-5'-thioadenosine phosphorylase / adenosine deaminase: Lacc1 (116084405).
5) Inosine <=> Hypoxanthine. Inosine + Orthophosphate <=> Hypoxanthine + alpha-D-Ribose 1-phosphate (R01863, EC 2.4.2.1). Catalysed by purine-nucleoside phosphorylase: Pnp (116084317); purine-nucleoside/S-methyl-5'-thioadenosine phosphorylase / adenosine deaminase: Lacc1.
6) Hypoxanthine => Xanthine. Hypoxanthine + NAD+ + H2O <=> Xanthine + NADH + H+ (R01768, EC 1.17.1.4). Catalysed by xanthine dehydrogenase/oxidase: Xdh (116080025). Alternatively: Hypoxanthine + Oxygen + H2O <=> Xanthine + Hydrogen peroxide (R01769, EC 1.17.3.2). Catalysed by xanthine dehydrogenase/oxidase: Xdh.
7) Xanthine => Urate. Xanthine + NAD+ + H2O <=> Urate + NADH + H+ (R02103, EC 1.17.1.4). Catalysed by xanthine dehydrogenase/oxidase: Xdh. Alternatively: Xanthine + H2O + Oxygen <=> Urate + Hydrogen peroxide (R02107, EC 1.17.3.2). Catalysed by xanthine dehydrogenase/oxidase: Xdh.

Reaction sequence 3:
1) IMP => N6-(1,2-Dicarboxyethyl)-AMP. GTP + IMP + L-Aspartate <=> GDP + Orthophosphate + N6-(1,2-Dicarboxyethyl)-AMP (R01135, EC 6.3.4.4). Catalysed by adenylosuccinate synthase: Adss1 (116080537), Adss2 (116104170).
2) N6-(1,2-Dicarboxyethyl)-AMP => AMP. N6-(1,2-Dicarboxyethyl)-AMP <=> Fumarate + AMP (R01083, EC 4.3.2.2). Catalysed by adenylosuccinate lyase: Adsl.
3) AMP <=> ADP. ATP + AMP <=> 2 ADP (R00127, EC 2.7.4.3). Catalysed by adenylate kinase: 116075507, Ak7 (116080356), Ak8 (116089905), Ak1 (116090009), Ak5 (116093954), Ak4 (116096299), Ak2 (116096685); adenylate kinase: Ak6 (116083716); adenylate/nucleoside-diphosphate kinase: Ak9 (116075341). Alternatively: Nucleoside triphosphate + AMP <=> NDP + ADP (R00333, EC 2.7.4.10). Catalysed by nucleoside-triphosphate--adenylate kinase: Ak3 (116103707).
4) ADP <=> ATP. ATP + NDP <=> ADP + Nucleoside triphosphate (R00331, EC 2.7.4.6). Catalysed by nucleoside-diphosphate kinase: Nme6 (116073499), 116078238, Nme1 (116078239), Nme3 (116078626), Nme4 (116078627), Nme7 (116102728); adenylate/nucleoside-diphosphate kinase: Ak9.

Reaction sequence 4:
1) IMP => Xanthosine 5'-phosphate. IMP + NAD+ + H2O <=> Xanthosine 5'-phosphate + NADH + H+ (R01130, EC 1.1.1.205). Catalysed by IMP dehydrogenase: Impdh2 (116073251), Impdh1 (116098655).
2) Xanthosine 5'-phosphate => GMP. ATP + Xanthosine 5'-phosphate + Ammonia <=> AMP + Diphosphate + GMP (R01230, EC 6.3.5.2). Catalysed by GMP synthase (glutamine-hydrolysing): Gmps (116092948). Alternatively: ATP + Xanthosine 5'-phosphate + L-Glutamine + H2O <=> AMP + Diphosphate + GMP + L-Glutamate (R01231, EC 6.3.5.2). Catalysed by GMP synthase (glutamine-hydrolysing): Gmps.
3) GMP <=> GDP. ATP + GMP <=> ADP + GDP (R00332, EC 2.7.4.8). Catalysed by guanylate kinase: Guk1 (116078886).
4) GDP <=> GTP. ATP + GDP <=> ADP + GTP (R00330, EC 2.7.4.6). Catalysed by nucleoside-diphosphate kinase: Nme6, 116078238, Nme1, Nme3, Nme4, Nme7; adenylate/nucleoside-diphosphate kinase: Ak9.

Reaction sequence 5:
1) GMP => Guanosine. GMP + H2O <=> Guanosine + Orthophosphate (R01227, EC 3.1.3.5). Catalysed by 5'-nucleotidase: Nt5m, Nt5c, 116080234, 116083221, Nt5c1a, Nt5c2; 5'-nucleotidase: Nt5e.
2) Guanosine <=> Guanine. Guanosine + Orthophosphate <=> Guanine + alpha-D-Ribose 1-phosphate (R02147, EC 2.4.2.1). Catalysed by purine-nucleoside phosphorylase: Pnp; purine-nucleoside/S-methyl-5'-thioadenosine phosphorylase / adenosine deaminase: Lacc1.
3) Guanine => Xanthine. Guanine + H2O <=> Xanthine + Ammonia (R01676, EC 3.5.4.3). Catalysed by guanine deaminase: Gda (116103653).
4) Xanthine => Urate. Reaction R02103 (Xdh), as in step 7 of reaction sequence 2. Alternatively: Reaction R02107 (Xdh), as in step 7 of reaction sequence 2.

Reaction sequence 6:
1) ADP => dADP. dADP + Thioredoxin disulfide + H2O <=> Thioredoxin + ADP (R02017, EC 1.17.4.1). Catalysed by ribonucleoside-diphosphate reductase subunit M1: Rrm1 (116102695); ribonucleoside-diphosphate reductase subunit M2: Rrm2 (116080990), Rrm2b (116081852), 116101230.
2) dADP <=> dATP. ATP + dADP <=> ADP + dATP (R01137, EC 2.7.4.6). Catalysed by nucleoside-diphosphate kinase: Nme6, 116078238, Nme1, Nme3, Nme4, Nme7; adenylate/nucleoside-diphosphate kinase: Ak9.
3) New starting compound: GDP => dGDP. dGDP + Thioredoxin disulfide + H2O <=> GDP + Thioredoxin (R02019, EC 1.17.4.1). Catalysed by ribonucleoside-diphosphate reductase subunit M1: Rrm1; ribonucleoside-diphosphate reductase subunit M2: Rrm2, Rrm2b, 116101230.
4) dGDP <=> dGTP. ATP + dGDP <=> ADP + dGTP (R01857, EC 2.7.4.6). Catalysed by nucleoside-diphosphate kinase: Nme6, 116078238, Nme1, Nme3, Nme4, Nme7; adenylate/nucleoside-diphosphate kinase: Ak9.
5) New starting compound: CDP => dCDP. dCDP + Thioredoxin disulfide + H2O <=> Thioredoxin + CDP (R02024, EC 1.17.4.1). Catalysed by ribonucleoside-diphosphate reductase subunit M1: Rrm1; ribonucleoside-diphosphate reductase subunit M2: Rrm2, Rrm2b, 116101230.
6) dCDP => dCTP. ATP + dCDP <=> ADP + dCTP (R02326, EC 2.7.4.6). Catalysed by nucleoside-diphosphate kinase: Nme6, 116078238, Nme1, Nme3, Nme4, Nme7; adenylate/nucleoside-diphosphate kinase: Ak9.
7) New starting compound: UDP => dUDP. dUDP + Thioredoxin disulfide + H2O <=> Thioredoxin + UDP (R02018, EC 1.17.4.1). Catalysed by ribonucleoside-diphosphate reductase subunit M1: Rrm1; ribonucleoside-diphosphate reductase subunit M2: Rrm2, Rrm2b, 116101230.
8) dUDP => dUTP. ATP + dUDP <=> ADP + dUTP (R02331, EC 2.7.4.6). Catalysed by nucleoside-diphosphate kinase: Nme6, 116078238, Nme1, Nme3, Nme4, Nme7; adenylate/nucleoside-diphosphate kinase: Ak9.

Reaction sequence 7 (genes listed for only part of it):
1) Xanthine => Urate. Reaction R02103 (Xdh), as in step 7 of reaction sequence 2. Alternatively: Reaction R02107 (Xdh), as in step 7 of reaction sequence 2.
2) Urate => 5-Hydroxyisourate. Urate + Oxygen + H2O <=> 5-Hydroxyisourate + Hydrogen peroxide (R02106, EC 1.7.3.3). Catalysed by urate oxidase: 116094386.
3) 5-Hydroxyisourate => 5-Hydroxy-2-oxo-4-ureido-2,5-dihydro-1H-imidazole-5-carboxylate. 5-Hydroxyisourate + H2O <=> 5-Hydroxy-2-oxo-4-ureido-2,5-dihydro-1H-imidazole-5-carboxylate (R06601, EC 3.5.2.17). Catalysed by 5-hydroxyisourate hydrolase: 116103191.
4) 5-Hydroxy-2-oxo-4-ureido-2,5-dihydro-1H-imidazole-5-carboxylate => (S)-Allantoin. 5-Hydroxy-2-oxo-4-ureido-2,5-dihydro-1H-imidazole-5-carboxylate <=> (S)-Allantoin + CO2 (R06604, EC 4.1.1.97). Catalysed by 2-oxo-4-hydroxy-4-carboxy-5-ureidoimidazoline decarboxylase: Urad (116104716).
5) (S)-Allantoin <=> Allantoate. Reaction R02425. No gene is listed for this step.
6) Allantoate <=> Urea. Allantoate + H2O <=> (S)-Ureidoglycolate + Urea (R02422, EC 3.5.3.4). Catalysed by allantoicase: Allc (116080073).

Further reactions:
* D-Ribose 5-phosphate => 5-Phospho-alpha-D-ribose 1-diphosphate. ATP + D-Ribose 5-phosphate <=> AMP + 5-Phospho-alpha-D-ribose 1-diphosphate (R01049, EC 2.7.6.1). Catalysed by ribose-phosphate pyrophosphokinase: Prps1l1 (116081000), Prps1 (116088905), Prps2 (116101464).
* 1-(5'-Phosphoribosyl)-5-amino-4-imidazolecarboxamide <=> 5-Amino-4-imidazolecarboxyamide. 1-(5'-Phosphoribosyl)-5-amino-4-imidazolecarboxamide + Diphosphate <=> 5-Amino-4-imidazolecarboxyamide + 5-Phospho-alpha-D-ribose 1-diphosphate (R04378, EC 2.4.2.7). Catalysed by adenine phosphoribosyltransferase: Aprt (116067893), 116095136.
* Hypoxanthine => IMP. IMP + Diphosphate <=> Hypoxanthine + 5-Phospho-alpha-D-ribose 1-diphosphate (R01132, EC 2.4.2.8). Catalysed by hypoxanthine phosphoribosyltransferase: Hprt1 (116082977).
* Adenine <=> Deoxyadenosine. Deoxyadenosine + Orthophosphate <=> Adenine + 2-Deoxy-D-ribose 1-phosphate (R02557, EC 2.4.2.1). Catalysed by purine-nucleoside phosphorylase: Pnp.
* Deoxyadenosine => dAMP. ATP + Deoxyadenosine <=> ADP + dAMP (R02089, EC 2.7.1.76). Catalysed by deoxycitidine/deoxyadenosine/deoxyguanosine kinase: Dck (116071457).
* dAMP <=> dADP. ATP + dAMP <=> ADP + dADP (R01547, EC 2.7.4.3). Catalysed by adenylate kinase: 116075507, Ak7, Ak8, Ak1, Ak5, Ak4, Ak2; adenylate kinase: Ak6; adenylate/nucleoside-diphosphate kinase: Ak9.
* dAMP <=> Deoxyadenosine. dAMP + H2O <=> Deoxyadenosine + Orthophosphate (R02088, EC 3.1.3.5, 3.1.3.89). Catalysed by 5'-nucleotidase: Nt5m, Nt5c, 116080234, 116083221, Nt5c1a, Nt5c2; 5'-deoxynucleotidase: Hddc2 (116097885); 5'-nucleotidase: Nt5e.
* Deoxyadenosine => Deoxyinosine. Deoxyadenosine + H2O <=> Deoxyinosine + Ammonia (R02556, EC 3.5.4.4). Catalysed by adenosine deaminase: Ada.
* Deoxyinosine <=> Hypoxanthine. Deoxyinosine + Orthophosphate <=> Hypoxanthine + 2-Deoxy-D-ribose 1-phosphate (R02748, EC 2.4.2.1). Catalysed by purine-nucleoside phosphorylase: Pnp.
* Adenine => 8-Hydroxyadenine. Adenine + NAD+ + H2O <=> 8-Hydroxyadenine + NADH + H+ (R12987, EC 1.17.1.4). Catalysed by xanthine dehydrogenase/oxidase: Xdh.
* 8-Hydroxyadenine => 2,8-Dihydroxyadenine. 8-Hydroxyadenine + NAD+ + H2O <=> 2,8-Dihydroxyadenine + NADH + H+ (R12988, EC 1.17.1.4). Catalysed by xanthine dehydrogenase/oxidase: Xdh.
* 8-Hydroxyadenine => 2,8-Dihydroxyadenine. 8-Hydroxyadenine + H2O + Oxygen <=> 2,8-Dihydroxyadenine + Hydrogen peroxide (R12990, EC 1.17.3.2). Catalysed by xanthine dehydrogenase/oxidase: Xdh.
* Adenine => 8-Hydroxyadenine. Adenine + H2O + Oxygen <=> 8-Hydroxyadenine + Hydrogen peroxide (R12989, EC 1.17.3.2). Catalysed by xanthine dehydrogenase/oxidase: Xdh.
* AMP <=> Adenine. AMP + Diphosphate <=> Adenine + 5-Phospho-alpha-D-ribose 1-diphosphate (R00190, EC 2.4.2.7). Catalysed by adenine phosphoribosyltransferase: Aprt, 116095136.
* Adenosine <=> AMP. ATP + Adenosine <=> ADP + AMP (R00185, EC 2.7.1.20). Catalysed by adenosine kinase: Adk (116085277), 116091991.
* Adenosine <=> Adenine. Adenosine + Orthophosphate <=> Adenine + alpha-D-Ribose 1-phosphate (R01561, EC 2.4.2.1). Catalysed by purine-nucleoside phosphorylase: Pnp; purine-nucleoside/S-methyl-5'-thioadenosine phosphorylase / adenosine deaminase: Lacc1.
* Xanthine => Xanthosine 5'-phosphate. Xanthosine 5'-phosphate + Diphosphate <=> Xanthine + 5-Phospho-alpha-D-ribose 1-diphosphate (R02142, EC 2.4.2.8). Catalysed by hypoxanthine phosphoribosyltransferase: Hprt1.
* Xanthosine 5'-phosphate => Xanthosine. Xanthosine 5'-phosphate + H2O <=> Xanthosine + Orthophosphate (R02719, EC 3.1.3.5). Catalysed by 5'-nucleotidase: Nt5m, Nt5c, 116080234, 116083221, Nt5c1a, Nt5c2; 5'-nucleotidase: Nt5e.
* Xanthosine <=> Xanthine. Xanthosine + Orthophosphate <=> Xanthine + alpha-D-Ribose 1-phosphate (R02297, EC 2.4.2.1). Catalysed by purine-nucleoside phosphorylase: Pnp.
* ADP => AMP. ADP + H2O <=> AMP + Orthophosphate (R00122, EC 3.6.1.5). Catalysed by apyrase: Entpd3 (116072632), Entpd8 (116091880), Entpd1 (116103818).
* P1,P4-Bis(5'-adenosyl)tetraphosphate => ATP. P1,P4-Bis(5'-adenosyl)tetraphosphate + H2O <=> ATP + AMP (R00184, EC 3.6.1.17). Catalysed by bis(5'-nucleosidyl)-tetraphosphatase: Nudt2 (116095839).
* ATP => ADP. ATP + H2O <=> ADP + Orthophosphate (R00086, EC 3.6.1.15, 3.6.1.5, 3.6.1.-). Catalysed by adenosinetriphosphatase: Entpd2 (116089816); apyrase: Entpd3, Entpd8, Entpd1; nucleoside-triphosphatase: Ntpcr (116070420).
* ATP => AMP. ATP + H2O <=> AMP + Diphosphate (R00087, EC 3.6.1.9). Catalysed by ectonucleotide pyrophosphatase/phosphodiesterase family member 1/3: Enpp3 (116097849), Enpp1 (116097928).
* ATP => 3',5'-Cyclic AMP. ATP <=> 3',5'-Cyclic AMP + Diphosphate (R00089, EC 4.6.1.1). Catalysed by adenylate cyclase 1: Adcy1 (116069116); adenylate cyclase 2: Adcy2 (116083593); adenylate cyclase 3: Adcy3 (116079663); adenylate cyclase 4: Adcy4 (116084111); adenylate cyclase 5: Adcy5 (116085856); adenylate cyclase 6: Adcy6 (116079067); adenylate cyclase 7: Adcy7 (116069817); adenylate cyclase 8: Adcy8 (116082049); adenylate cyclase 9: Adcy9 (116084214); adenylate cyclase 10: Adcy10 (116102837).
* 3',5'-Cyclic AMP => AMP. 3',5'-Cyclic AMP + H2O <=> AMP (R00191, EC 3.1.4.17, 3.1.4.53). Catalysed by cAMP-specific phosphodiesterase 4: Pde4c (116069487), Pde4a (116072743), Pde4d (116083184), Pde4b (116096305); cGMP-inhibited 3',5'-cyclic phosphodiesterase B: Pde3b (116102827); dual 3',5'-cyclic-AMP and -GMP phosphodiesterase 11: Pde11a (116090341); calcium/calmodulin-dependent 3',5'-cyclic nucleotide phosphodiesterase: Pde1b (116080898), Pde1a (116090374), Pde1c (116098968); cGMP-dependent 3',5'-cyclic phosphodiesterase: Pde2a (116102670); high affinity cAMP-specific 3',5'-cyclic phosphodiesterase 7: Pde7a (116094978), Pde7b (116097819); high affinity cAMP-specific and IBMX-insensitive 3',5'-cyclic phosphodiesterase 8: Pde8b (116083800), Pde8a (116102479); cAMP and cAMP-inhibited cGMP 3',5'-cyclic phosphodiesterase 10: Pde10a (116077153); cGMP-inhibited 3',5'-cyclic phosphodiesterase A: Pde3a (116099752).
* GMP => IMP. IMP + Ammonia + NADP+ <=> GMP + NADPH + H+ (R01134, EC 1.7.1.7). Catalysed by GMP reductase: Gmpr (116082419), Gmpr2 (116084330).
* Guanine => GMP. GMP + Diphosphate <=> Guanine + 5-Phospho-alpha-D-ribose 1-diphosphate (R01229, EC 2.4.2.8). Catalysed by hypoxanthine phosphoribosyltransferase: Hprt1.
* GDP => GMP. GDP + H2O <=> GMP + Orthophosphate (R00328, EC 3.6.1.5, 3.6.1.6). Catalysed by apyrase: Entpd3, Entpd8, Entpd1; ectonucleoside triphosphate diphosphohydrolase 5/6: Entpd5 (116079569), Entpd6 (116091132); soluble calcium-activated nucleotidase 1: Cant1 (116078228); ectonucleoside triphosphate diphosphohydrolase 4: Entpd4 (116084518).
* dGTP => dGMP. dGTP + H2O <=> dGMP + Diphosphate (R01855, EC 3.6.1.-). Catalysed by XTP/dITP diphosphohydrolase: Itpa (116090945).
* dGMP <=> Deoxyguanosine. dGMP + H2O <=> Deoxyguanosine + Orthophosphate (R01968, EC 3.1.3.5, 3.1.3.89). Catalysed by 5'-nucleotidase: Nt5m, Nt5c, 116080234, 116083221, Nt5c1a, Nt5c2; 5'-deoxynucleotidase: Hddc2; 5'-nucleotidase: Nt5e.
* Deoxyguanosine <=> dGMP. ATP + Deoxyguanosine <=> ADP + dGMP (R01967, EC 2.7.1.113). Catalysed by deoxycitidine/deoxyadenosine/deoxyguanosine kinase: Dck; deoxyguanosine kinase: Dguok (116099140).
* dGMP <=> dGDP. ATP + dGMP <=> ADP + dGDP (R02090, EC 2.7.4.8). Catalysed by guanylate kinase: Guk1.
* N6-Succino-2-amino-2'-deoxyadenylate => dZMP. N6-Succino-2-amino-2'-deoxyadenylate <=> dZMP + Fumarate (R12851, EC 4.3.2.2). Catalysed by adenylosuccinate lyase: Adsl.
* dZMP => dZDP. dZMP + ATP <=> dZDP + ADP (R12852, EC 2.7.4.8). Catalysed by guanylate kinase: Guk1.
* dZDP => dZTP. dZDP + ATP <=> dZTP + ADP (R12853, EC 2.7.4.6). Catalysed by nucleoside-diphosphate kinase: Nme6, 116078238, Nme1, Nme3, Nme4, Nme7.
* Deoxyguanosine <=> Guanine. Deoxyguanosine + Orthophosphate <=> Guanine + 2-Deoxy-D-ribose 1-phosphate (R01969, EC 2.4.2.1). Catalysed by purine-nucleoside phosphorylase: Pnp.
* GTP => GDP. GTP + H2O <=> GDP + Orthophosphate (R00335, EC 3.6.1.5). Catalysed by apyrase: Entpd3, Entpd8, Entpd1.
* GTP => GMP. GTP + H2O <=> GMP + Diphosphate (R00426, EC 3.6.1.9). Catalysed by ectonucleotide pyrophosphatase/phosphodiesterase family member 1/3: Enpp3, Enpp1.
* Guanosine 3'-diphosphate 5'-triphosphate <=> Guanosine 3',5'-bis(diphosphate). Guanosine 3'-diphosphate 5'-triphosphate + H2O <=> Guanosine 3',5'-bis(diphosphate) + Orthophosphate (R03409, EC 3.6.1.11). Catalysed by exopolyphosphatase: 116093401.
* Guanosine 3',5'-bis(diphosphate) <=> GDP. Guanosine 3',5'-bis(diphosphate) + H2O <=> GDP + Diphosphate (R00336, EC 3.1.7.2). Catalysed by guanosine-3',5'-bis(diphosphate) 3'-pyrophosphohydrolase: Hddc3 (116100604).
* GTP => 3',5'-Cyclic GMP. GTP <=> 3',5'-Cyclic GMP + Diphosphate (R00434, EC 4.6.1.1, 4.6.1.2). Catalysed by adenylate cyclase 1: Adcy1; adenylate cyclase 2: Adcy2; adenylate cyclase 3: Adcy3; adenylate cyclase 4: Adcy4; adenylate cyclase 5: Adcy5; adenylate cyclase 6: Adcy6; adenylate cyclase 7: Adcy7; adenylate cyclase 8: Adcy8; adenylate cyclase 9: Adcy9; adenylate cyclase 10: Adcy10; guanylate cyclase soluble subunit alpha: Gucy1a2 (116074200), Gucy1a1 (116093029); guanylate cyclase soluble subunit beta: 116084458, Gucy1b1 (116093028); heat-stable enterotoxin receptor: Gucy2c (116098405); guanylate cyclase 2D/E: Gucy2d (116077646), 116101297; guanylate cyclase 2F: Gucy2f (116096283); atrial natriuretic peptide receptor 1: Npr1 (116093218); atrial natriuretic peptide receptor 2: Npr2 (116095906); guanylate cyclase 2G: 116104016.
* 3',5'-Cyclic GMP => GMP. 3',5'-Cyclic GMP + H2O <=> GMP (R01234, EC 3.1.4.17, 3.1.4.35). Catalysed by rod cGMP-specific 3',5'-cyclic phosphodiesterase subunit alpha: Pde6a (116087229); cGMP-inhibited 3',5'-cyclic phosphodiesterase B: Pde3b; dual 3',5'-cyclic-AMP and -GMP phosphodiesterase 11: Pde11a; calcium/calmodulin-dependent 3',5'-cyclic nucleotide phosphodiesterase: Pde1b, Pde1a, Pde1c; rod cGMP-specific 3',5'-cyclic phosphodiesterase subunit beta: Pde6b (116068093); cone cGMP-specific 3',5'-cyclic phosphodiesterase subunit alpha': Pde6c (116103801); retinal rod rhodopsin-sensitive cGMP 3',5'-cyclic phosphodiesterase subunit delta: Pde6d (116088700); retinal rod rhodopsin-sensitive cGMP 3',5'-cyclic phosphodiesterase subunit gamma: Pde6g (116077764); retinal cone rhodopsin-sensitive cGMP 3',5'-cyclic phosphodiesterase subunit gamma: Pde6h (116099730); high affinity cGMP-specific 3',5'-cyclic phosphodiesterase 9: Pde9a (116074500); cGMP-specific 3',5'-cyclic phosphodiesterase: Pde5a (116093725); cGMP-dependent 3',5'-cyclic phosphodiesterase: Pde2a; cAMP and cAMP-inhibited cGMP 3',5'-cyclic phosphodiesterase 10: Pde10a; cGMP-inhibited 3',5'-cyclic phosphodiesterase A: Pde3a.
* GTP => P1,P4-Bis(5'-guanosyl) tetraphosphate. P1,P4-Bis(5'-guanosyl) tetraphosphate + H2O <=> GTP + GMP (R01232, EC 3.6.1.17). Catalysed by bis(5'-nucleosidyl)-tetraphosphatase: Nudt2.
* P1,P3-Bis(5'-adenosyl) triphosphate => ADP. P1,P3-Bis(5'-adenosyl) triphosphate + H2O <=> ADP + AMP (R00187, EC 3.6.1.29). Catalysed by bis(5'-adenosyl)-triphosphatase: Fhit (116073023); ectonucleotide pyrophosphatase/phosphodiesterase family member 4: Enpp4 (116075026).
* ITP => IDP. ITP + H2O <=> IDP + Orthophosphate (R00719, EC 3.6.1.5). Catalysed by apyrase: Entpd3, Entpd8, Entpd1.
* IDP <=> ITP. ATP + IDP <=> ADP + ITP (R00722, EC 2.7.4.6). Catalysed by nucleoside-diphosphate kinase: Nme6, 116078238, Nme1, Nme3, Nme4, Nme7; adenylate/nucleoside-diphosphate kinase: Ak9.
* ITP => IMP. ITP + H2O <=> IMP + Diphosphate (R00720, EC 3.6.1.66). Catalysed by XTP/dITP diphosphohydrolase: Itpa.
* IDP => IMP. IDP + H2O <=> IMP + Orthophosphate (R00961, EC 3.6.1.5, 3.6.1.6, 3.6.1.64). Catalysed by apyrase: Entpd3, Entpd8, Entpd1; ectonucleoside triphosphate diphosphohydrolase 5/6: Entpd5, Entpd6; soluble calcium-activated nucleotidase 1: Cant1; ectonucleoside triphosphate diphosphohydrolase 4: Entpd4; U8 snoRNA-decapping enzyme: 116072234, 116072424.
* ADP-ribose => D-Ribose 5-phosphate. ADP-ribose + H2O <=> AMP + D-Ribose 5-phosphate (R01054, EC 3.6.1.13, 3.6.1.53). Catalysed by manganese-dependent ADP-ribose/CDP-alcohol diphosphatase: Adprm (116077456); ADP-ribose diphosphatase / 8-oxo-dGDP phosphatase / ADP-D-ribose pyrophosphorylase: Nudt5 (116082462); ADP-ribose diphosphatase: Nudt9 (116067994).
* alpha-D-Ribose 1-phosphate <=> D-Ribose 5-phosphate (R01057, EC 5.4.2.2, 5.4.2.7). Catalysed by phosphoglucomutase: Pgm1 (116096288); phosphoglucomutase / phosphopentomutase: Pgm2 (116071009).
* P1,P4-Bis(5'-xanthosyl) tetraphosphate => XTP. P1,P4-Bis(5'-xanthosyl) tetraphosphate + H2O <=> XTP + Xanthosine 5'-phosphate (R02805, EC 3.6.1.17). Catalysed by bis(5'-nucleosidyl)-tetraphosphatase: Nudt2.
* XTP => Xanthosine 5'-phosphate. XTP + H2O <=> Xanthosine 5'-phosphate + Diphosphate (R02720, EC 3.6.1.66). Catalysed by XTP/dITP diphosphohydrolase: Itpa.
* dIDP <=> dITP. ATP + dIDP <=> ADP + dITP (R03530, EC 2.7.4.6). Catalysed by nucleoside-diphosphate kinase: Nme6, 116078238, Nme1, Nme3, Nme4, Nme7; adenylate/nucleoside-diphosphate kinase: Ak9.
* dITP => 2'-Deoxyinosine 5'-phosphate. dITP + H2O <=> 2'-Deoxyinosine 5'-phosphate + Diphosphate (R03531, EC 3.6.1.66). Catalysed by XTP/dITP diphosphohydrolase: Itpa.
* dIDP => 2'-Deoxyinosine 5'-phosphate. dIDP + H2O <=> 2'-Deoxyinosine 5'-phosphate + Orthophosphate (R10235, EC 3.6.1.64). Catalysed by U8 snoRNA-decapping enzyme: 116072234, 116072424.
* Sulfate => Adenylyl sulfate. ATP + Sulfate <=> Diphosphate + Adenylyl sulfate (R00529, EC 2.7.7.4). Catalysed by 3'-phosphoadenosine 5'-phosphosulfate synthase: Papss1 (116093799), Papss2 (116103742).
* Adenylyl sulfate => 3'-Phosphoadenylyl sulfate. ATP + Adenylyl sulfate <=> ADP + 3'-Phosphoadenylyl sulfate (R00509, EC 2.7.1.25). Catalysed by 3'-phosphoadenosine 5'-phosphosulfate synthase: Papss1, Papss2.

The pathway described above: Purine metabolism - Mastomys coucha (southern multimammate mouse)
KEGG pathway mcoc00230
Class: Metabolism > Nucleotide metabolism

Modules complete in this genome:
* De novo purine biosynthesis, PRPP + glutamine => IMP (M00048)
* Adenine ribonucleotide biosynthesis, IMP => ADP,ATP (M00049)
* Guanine ribonucleotide biosynthesis, IMP => GDP,GTP (M00050)
* Deoxyribonucleotide biosynthesis, ADP/GDP/CDP/UDP => dATP/dGTP/dCTP/dUTP (M00053)
* PRPP biosynthesis, ribose-5P => PRPP (M00005)
* Guanine ribonucleotide degradation, GMP => Urate (M00959)
* Adenine ribonucleotide degradation, AMP => Urate (M00958)
